# MicroRNAs in cancer - Lipotes vexillifer (Yangtze River dolphin)
KEGG pathway lve05206
Organism: Lipotes vexillifer (Yangtze River dolphin) (Eukaryotes > Animals > Mammals > Artiodactyla)
The steps and any description are KEGG's general ones. This genome's genes are matched to them by orthology.
Class: Human Diseases > Cancer: overview

[Genes]
- WNT3 (103081536): proto-oncogene Wnt-3 [K00312]
- WNT3A (103087738): protein Wnt-3a [K00312]
- HMOX1 (103077914): heme oxygenase 1 [K00510; EC 1.14.14.18]
- DNMT1 (103078681): LOW QUALITY PROTEIN: DNA (cytosine-5)-methyltransferase 1 [K00558; EC 2.1.1.37]
- PIK3CA (103085303): phosphatidylinositol 4,5-bisphosphate 3-kinase catalytic subunit alpha isoform [K00922; EC 2.7.1.153]
- PIK3CB (103088756): phosphatidylinositol 4,5-bisphosphate 3-kinase catalytic subunit beta isoform [K00922; EC 2.7.1.153]
- PIK3CD (103089257): LOW QUALITY PROTEIN: phosphatidylinositol 4,5-bisphosphate 3-kinase catalytic subunit delta isoform [K00922; EC 2.7.1.153]
- PTEN (103074298): phosphatidylinositol 3,4,5-trisphosphate 3-phosphatase and dual-specificity protein phosphatase PTEN [K01110; EC 3.1.3.16, 3.1.3.48, 3.1.3.67]
- PLCG1 (103068930): 1-phosphatidylinositol 4,5-bisphosphate phosphodiesterase gamma-1 isoform X1 [K01116; EC 3.1.4.11]
- PLAU (103068670): urokinase-type plasminogen activator isoform X1 [K01348; EC 3.4.21.73]
- MMP9 (103086240): matrix metalloproteinase-9 [K01403; EC 3.4.24.35]
- GLS (103069404): glutaminase kidney isoform, mitochondrial [K01425; EC 3.5.1.2]
- GLS2 (103079263): glutaminase liver isoform, mitochondrial isoform X1 [K01425; EC 3.5.1.2]
- APC (103083467): adenomatous polyposis coli protein isoform X1 [K02085]
- APC2 (103084983): adenomatous polyposis coli protein 2 [K02085]
- CDK6 (103081338): cyclin-dependent kinase 6 [K02091; EC 2.7.11.22]
- BCL2 (103077294): apoptosis regulator Bcl-2 [K02161]
- BCL2L2 (103088518): apoptosis regulator BCL-W [K02163]
- CASP3 (103073819): caspase-3 [K02187; EC 3.4.22.56]
- FZD3 (103079251): frizzled-3 [K02329]
- MCL1 (103090946): induced myeloid leukemia cell differentiation protein Mcl-1 homolog isoform X1 [K02539]
- NFKB1 (103068644): nuclear factor NF-kappa-B p105 subunit isoform X1 [K02580]
- NOTCH1 (103091390): neurogenic locus notch homolog protein 1 [K02599]
- PIK3R1 (103070370): phosphatidylinositol 3-kinase regulatory subunit alpha isoform X1 [K02649]
- PIK3R3 (103078725): LOW QUALITY PROTEIN: phosphatidylinositol 3-kinase regulatory subunit gamma [K02649]
- PIK3R2 (103083960): phosphatidylinositol 3-kinase regulatory subunit beta [K02649]
- PRKCA (103073028): protein kinase C alpha type isoform X1 [K02677; EC 2.7.11.13]
- HRAS (103076043): GTPase HRas isoform X1 [K02833]
- SOS1 (103079242): son of sevenless homolog 1 [K03099]
- SOS2 (103081084): son of sevenless homolog 2-like [K03099]
- PDGFA (103089216): platelet-derived growth factor subunit A [K04359]
- EGFR (103071962): epidermal growth factor receptor isoform X1 [K04361; EC 2.7.10.1]
- PDGFRA (103071473): platelet-derived growth factor receptor alpha [K04363; EC 2.7.10.1]
- GRB2 (103079766): growth factor receptor-bound protein 2 isoform X1 [K04364]
- RAF1 (103087933): RAF proto-oncogene serine/threonine-protein kinase isoform X1 [K04366; EC 2.7.11.1]
- MAP2K1 (103082805): dual specificity mitogen-activated protein kinase kinase 1 isoform X1 [K04368; EC 2.7.12.2]
- MAP2K2 (103090769): dual specificity mitogen-activated protein kinase kinase 2 [K04369; EC 2.7.12.2]
- MAPK1 (103070260): mitogen-activated protein kinase 1 isoform X1 [K04371; EC 2.7.11.24]
- MAPK3 (103075543): mitogen-activated protein kinase 3 [K04371; EC 2.7.11.24]
- MYC (103089962): myc proto-oncogene protein isoform X1 [K04377]
- STMN1 (103069000): stathmin isoform X1 [K04381]
- CRK (103087905): adapter molecule crk isoform X1 [K04438]
- CRKL (103090463): crk-like protein [K04438]
- RPS6KA5 (103080020): ribosomal protein S6 kinase alpha-5 [K04445; EC 2.7.11.1]
- TP53 (103089875): cellular tumor antigen p53 isoform X1 [K04451]
- MAPK7 (103080813): mitogen-activated protein kinase 7 [K04464; EC 2.7.11.24]
- CREBBP (103070724): CREB-binding protein isoform X1 [K04498; EC 2.3.1.48]
- EP300 (103079020): histone acetyltransferase p300 [K04498; EC 2.3.1.48]
- CCND1 (103090612): G1/S-specific cyclin-D1 [K04503]
- RHOA (103074732): transforming protein RhoA isoform X1 [K04513]
- ROCK1 (103082455): rho-associated protein kinase 1-like [K04514; EC 2.7.11.39]
- BMPR2 (103089843): bone morphogenetic protein receptor type-2 [K04671; EC 2.7.11.30]
- STAT3 (103086495): signal transducer and activator of transcription 3 [K04692]
- SOCS1 (103089381): suppressor of cytokine signaling 1 [K04694]
- PIM1 (103083269): serine/threonine-protein kinase pim-1 [K04702; EC 2.7.11.1]
- ATM (103070327): serine-protein kinase ATM isoform X1 [K04728; EC 2.7.11.1]
- ERBB2 (103075672): receptor tyrosine-protein kinase erbB-2 [K05083; EC 2.7.10.1]
- ERBB3 (103087241): receptor tyrosine-protein kinase erbB-3 [K05084; EC 2.7.10.1]
- PDGFRB (103082363): platelet-derived growth factor receptor beta isoform X1 [K05089; EC 2.7.10.1]
- FGFR3 (103086424): fibroblast growth factor receptor 3 isoform X1 [K05094; EC 2.7.10.1]
- MET (103090984): hepatocyte growth factor receptor isoform X1 [K05099; EC 2.7.10.1]
- VEGFA (103089095): vascular endothelial growth factor A isoform X1 [K05448]
- EFNA2 (103069563): ephrin-A2 [K05462]
- EFNA1 (103070557): ephrin-A1 [K05462]
- EFNA3 (103071477): ephrin-A3 isoform X1 [K05462]
- EFNA4 (103071944): ephrin-A4 isoform X1 [K05462]
- EFNA5 (103080206): ephrin-A5 [K05462]
- ABCB1 (103091243): multidrug resistance protein 1 [K05658; EC 7.6.2.2]
- ABCC1 (103078230): multidrug resistance-associated protein 1 [K05665; EC 7.6.2.3]
- PAK4 (103077393): serine/threonine-protein kinase PAK 4 isoform X1 [K05734; EC 2.7.11.1]
- RDX (103074405): radixin isoform X1 [K05762]
- PLCG2 (103070997): 1-phosphatidylinositol 4,5-bisphosphate phosphodiesterase gamma-2 isoform X1 [K05859; EC 3.1.4.11]
- CDC25B (103081717): M-phase inducer phosphatase 2 isoform X1 [K05866; EC 3.1.3.48]
- CDC25C (103088476): M-phase inducer phosphatase 3 [K05867; EC 3.1.3.48]
- HDAC1 (103070161): histone deacetylase 1 isoform X1 [K06067; EC 3.5.1.98]
- HDAC2 (103070274): histone deacetylase 2 [K06067; EC 3.5.1.98]
- TNC (103077329): tenascin isoform X1 [K06252]
- TNXB (103087655): LOW QUALITY PROTEIN: tenascin-X [K06252]
- TNR (103088802): tenascin-R [K06252]
- TNN (103089331): tenascin-N [K06252]
- CD44 (103091597): CD44 antigen isoform X1 [K06256]
- SHC1 (103074885): SHC-transforming protein 1 isoform X1 [K06279]
- ITGA5 (103074553): integrin alpha-5 [K06484]
- ITGB3 (103070292): integrin beta-3 isoform X1 [K06493]
- ABL1 (103076172): tyrosine-protein kinase ABL1 [K06619; EC 2.7.10.2]
- E2F3 (103085882): transcription factor E2F3 [K06620]
- CDKN2A (103072667): cyclin-dependent kinase inhibitor 2A, isoforms 1/2/3 [K06621]
- CDKN1B (103070701): cyclin-dependent kinase inhibitor 1B [K06624]
- CDKN1A (103080733): cyclin-dependent kinase inhibitor 1 isoform X1 [K06625]
- CCNE1 (103078168): G1/S-specific cyclin-E1 [K06626]
- CCNE2 (103087546): G1/S-specific cyclin-E2 [K06626]
- MDM2 (103081431): E3 ubiquitin-protein ligase Mdm2 isoform X1 [K06643; EC 2.3.2.27]
- CDC25A (103085456): M-phase inducer phosphatase 1 isoform X1 [K06645; EC 3.1.3.48]
- IRS2 (103088704): insulin receptor substrate 2 [K07187]
- MTOR (103083889): serine/threonine-protein kinase mTOR [K07203; EC 2.7.11.1]
- RPTOR (103088660): regulatory-associated protein of mTOR isoform X1 [K07204]
- IKBKB (103088633): inhibitor of nuclear factor kappa-B kinase subunit beta [K07209; EC 2.7.11.10]
- CYP1B1 (103083349): cytochrome P450 1B1-like [K07410; EC 1.14.14.1]
- CYP24A1 (103082411): 1,25-dihydroxyvitamin D(3) 24-hydroxylase, mitochondrial-like isoform X1 [K07436; EC 1.14.15.16]
- VIM (103080964): vimentin [K07606]
- KRAS (103077579): GTPase KRas [K07827]
- NRAS (103068734): GTPase NRas [K07828]
- MMP16 (103087575): matrix metalloproteinase-16-like [K07996; EC 3.4.24.-]
- EZR (103069854): ezrin isoform X1 [K08007]
- DDIT4 (103072118): DNA damage-inducible transcript 4 protein [K08270]
- ST14 (103071841): suppressor of tumorigenicity 14 protein homolog [K08670; EC 3.4.21.109]
- HMGA2 (103084082): high mobility group protein HMGI-C [K09283]
- HOXD10 (103069442): homeobox protein Hox-D10 [K09295]
- ZEB1 (103082443): LOW QUALITY PROTEIN: zinc finger E-box binding homeobox 1 [K09299]
- E2F2 (103081780): transcription factor E2F2 [K09389]
- RASSF1 (103073757): ras association domain-containing protein 1 isoform X1 [K09850]
- MDM4 (103070439): protein Mdm4 isoform X1 [K10127]
- SERPINB5 (103078297): serpin B5 [K10139]
- CCNG1 (103081134): cyclin G1 [K10145]
- TP63 (103077271): tumor protein 63 isoform X1 [K10149]
- CCND2 (103077970): G1/S-specific cyclin-D2 [K10151]
- TPM1 (103084698): tropomyosin alpha-4 chain isoform X1 [K10373]
- UBE2I (103075274): SUMO-conjugating enzyme UBC9 [K10577]
- 103073470: breast cancer type 1 susceptibility protein homolog [K10605; EC 2.3.2.27]
- BRCA1 (103081109): breast cancer type 1 susceptibility protein homolog [K10605; EC 2.3.2.27]
- HDAC5 (103070550): histone deacetylase 5 isoform X1 [K11406; EC 3.5.1.98]
- HDAC4 (103079661): LOW QUALITY PROTEIN: histone deacetylase 4 [K11406; EC 3.5.1.98]
- SIRT1 (103080304): LOW QUALITY PROTEIN: NAD-dependent protein deacetylase sirtuin-1 [K11411; EC 2.3.1.286]
- EZH2 (103069623): histone-lysine N-methyltransferase EZH2 isoform X1 [K11430; EC 2.1.1.356]
- BMI1 (103072022): polycomb complex protein BMI-1 [K11459]
- DICER1 (103084469): endoribonuclease Dicer [K11592; EC 3.1.26.-]
- PTGS2 (103088613): prostaglandin G/H synthase 2 isoform X1 [K11987; EC 1.14.99.1]
- TRIM71 (103080332): E3 ubiquitin-protein ligase TRIM71 [K12035; EC 2.3.2.27]
- MARCKS (103072474): myristoylated alanine-rich C-kinase substrate [K12561]
- HNRNPK (103071429): heterogeneous nuclear ribonucleoprotein K isoform X1 [K12886]
- TGFB2 (103070826): transforming growth factor beta-2 isoform X1 [K13376]
- SLC7A1 (103078173): solute carrier family 7 (cationic amino acid transporter), member 1 [K13863]
- BAK1 (103069848): Bcl-2 homologous antagonist/killer [K14021]
- SLC45A3 (103077343): solute carrier family 45, member 3 [K15379]
- IRS1 (103074278): insulin receptor substrate 1 [K16172]
- BCL2L11 (103071175): bcl-2-like protein 11 isoform X1 [K16341]
- THBS1 (103080694): thrombospondin-1 [K16857]
- PDCD4 (103086985): programmed cell death protein 4 [K16865]
- TIMP3 (103076875): metalloproteinase inhibitor 3 [K16866]
- SPRY2 (103073350): protein sprouty homolog 2 [K17383]
- PDGFB (103085145): platelet-derived growth factor subunit B isoform X1 [K17386]
- KIF23 (103080082): kinesin-like protein KIF23 [K17387]
- CDCA5 (103072319): sororin [K17390]
- IGF2BP1 (103078030): insulin-like growth factor 2 mRNA-binding protein 1 isoform X1 [K17391]
- DNMT3A (103077720): DNA (cytosine-5)-methyltransferase 3A-like isoform X1 [K17398; EC 2.1.1.37]
- ZFPM2 (103074259): zinc finger protein ZFPM2 isoform X1 [K17442]
- SHC4 (103088900): SHC-transforming protein 4 isoform X1 [K17449]
- E2F1 (103070408): transcription factor E2F1 [K17454]
- BMF (103079698): Bcl-2-modifying factor [K17460]
- RECK (103089168): reversion-inducing-cysteine-rich protein with kazal motifs [K17461]
- PRKCE (103068913): protein kinase C epsilon type [K18050; EC 2.7.11.13]
- PRKCB (103090549): protein kinase C beta type isoform X1 [K19662; EC 2.7.11.13]
- PRKCG (103086653): protein kinase C gamma type [K19663; EC 2.7.11.13]
- NOTCH2 (103083591): neurogenic locus notch homolog protein 2-like [K20994]
- NOTCH3 (103078398): neurogenic locus notch homolog protein 3 [K20995]
- NOTCH4 (103088388): neurogenic locus notch homolog protein 4 [K20996]
- FSCN1 (103076943): fascin [K23551]
- ZEB2 (103083997): zinc finger E-box-binding homeobox 2 isoform X1 [K23560]
- SOX4 (103086729): transcription factor SOX-4 [K23581]
- FOXP1 (103075781): forkhead box protein P1 isoform X1 [K23582]
